Downstream signaling of activated FGFR3

Organism: Mus musculus
Source: Reactome R-MMU-5654708

Inferred computationally, by protein orthology, from the curated human pathway; names of forms and residue numbers follow that pathway's proteins.

Part of: Signaling by FGFR3
Sub-pathways:
- PI-3K cascade:FGFR3
- SHC-mediated cascade:FGFR3
- FRS-mediated FGFR3 signaling
- Phospholipase C-mediated cascade; FGFR3

References, PMID: 15863038, 10377388, 8752212, 15863030

Genes (sub-pathways included) (25): Fgf1, Fgf16, Fgf17, Fgf18, Fgf2, Fgf20, Fgf23, Fgf4, Fgf5, Fgf8, Fgf9, Fgfr3, Frs2, Frs3, Gab1, Grb2, Hras, Kras, Nras, Pik3ca, Pik3r1, Plcg1, Ptpn11, Shc1, Sos1